KBase model GCF_000013865.1: Amino sugar and nucleotide sugar metabolism
Organism: Polaromonas sp. JS666
6 reactions and 8 genes.
The model file names no subsystems; reactions are grouped by the subsystem or pathway that their identifiers have in BiGG, VMH, KEGG or MetaCyc, so a group may be only a fragment of its pathway.

1. UDP-N-acetylmuramate:NADP+ oxidoreductase (rxn02285_c0), EC 1.1.1.158, 1.3.1.98
   NADP + UDP-MurNAc ⇌ NADPH + H+ + UDP-N-acetylglucosamine enolpyruvate  (cytosol)
   Genes: BPRO_RS07935
   KEGG R03192

2. Phosphoenolpyruvate:UDP-N-acetyl-D-glucosamine 1-carboxyvinyl-transferase (rxn00461_c0), EC 2.5.1.7
   UDP-N-acetylglucosamine + Phosphoenolpyruvate ⇌ Phosphate + UDP-N-acetylglucosamine enolpyruvate  (cytosol)
   Genes: BPRO_RS03935
   KEGG R00660

3. Acetyl-CoA:D-glucosamine-1-phosphate N-acetyltransferase (rxn03638_c0), EC 2.3.1.157
   Acetyl-CoA + D-Glucosamine1-phosphate → CoA + H+ + N-Acetyl-D-glucosamine1-phosphate  (cytosol)
   Genes: BPRO_RS03295
   KEGG R05332

4. UTP:N-acetyl-alpha-D-glucosamine-1-phosphate uridylyltransferase (rxn00293_c0), EC 2.7.7.23
   UTP + N-Acetyl-D-glucosamine1-phosphate ⇌ PPi + UDP-N-acetylglucosamine  (cytosol)
   Genes: BPRO_RS03295
   KEGG R00416

5. UDP-N-acetyl-D-glucosamine 4-epimerase (rxn00295_c0), EC 5.1.3.2, 5.1.3.7
   UDP-N-acetylglucosamine ⇌ UDP-N-acetyl-D-galactosamine  (cytosol)
   Genes: BPRO_RS20045 and BPRO_RS09420 and BPRO_RS19960 and BPRO_RS19910
   KEGG R00418

6. D-Glucosamine 1-phosphate 1,6-phosphomutase (rxn01485_c0), EC 5.4.2.10
   D-Glucosamine1-phosphate ⇌ D-Glucosamine phosphate  (cytosol)
   Genes: BPRO_RS14190
   KEGG R02060

Genes: BPRO_RS20045, BPRO_RS09420, BPRO_RS19960, BPRO_RS19910, BPRO_RS07935, BPRO_RS03935, BPRO_RS03295, BPRO_RS14190